One subsystem of AGORA2 Vibrio mimicus VM603, a genome-scale metabolic model of Vibrio mimicus VM603, version 2.01: 196 reactions and 64 genes (part 2 of 2).

99. isotetradecanoyl-phosphatidate cytidylyltransferase, EC 2.7.7.41
   CTP + H+ + 1,2-diisotetradecanoyl-sn-glycerol 3-phosphate (12-methyl-tridecanoyl, iso-C14) => CDP-1,2-diisotetradecanoylglycerol (12-methyl-tridecanoyl, iso-C14) + Diphosphate  (cytosol)
   Genes: VMB_RS01575 or VMB_RS05480 or WP_000932185.1

100. isotetradecanoyl-CDPdiacylglycerolsn-glycerol-3-phosphate 3-phosphatidyltransferase, EC 2.7.8.5
   CDP-1,2-diisotetradecanoylglycerol (12-methyl-tridecanoyl, iso-C14) + Glycerol 3-phosphate => CMP + H+ + Phosphatidylglycerophosphate (12-methyltridecanoyl, iso-C14)  (cytosol)
   Genes: WP_000426184.1 or VMB_RS05660 or pgsA or VMB_RS05485

101. isotetradecanoyl-Phosphatidylglycerophosphate phosphohydrolase, EC 3.1.3.27
   H2O + Phosphatidylglycerophosphate (12-methyltridecanoyl, iso-C14) => Phosphatidylglycerol (12-methyltridecanoyl, iso-C14) + phosphate  (cytosol)
   Genes: (VMB_RS01620 or WP_001283255.1) or VMB_RS15905

102. isotetradecanoyl-CDPdiacylglycerol-serine O-phosphatidyltransferase, EC 2.7.8.8
   CDP-1,2-diisotetradecanoylglycerol (12-methyl-tridecanoyl, iso-C14) + L-serine => CMP + H+ + Phosphatidylserine (12-methyl-tridecanoyl, iso-C14)  (cytosol)
   Genes: VMB_RS07635

103. isotetradecanoyl-phosphatidylserine decarboxylase, EC 4.1.1.65
   H+ + Phosphatidylserine (12-methyl-tridecanoyl, iso-C14) => CO2 + Phosphatidylethanolamine (12-methyl-tridecanoyl, iso-C14)  (cytosol)
   Genes: VMB_RS14640 or WP_000357925.1

104. isopentadecanoyl-glycerol-3-phosphate O-acyltransferase, EC 2.3.1.15
   Glycerol 3-phosphate + H+ + fa3coa,Iso-C15:0 CoA Isopentadecanoyl-CoA => 1-isopentadecanoyl-sn-glycerol 3-phosphate (13-methyl-tetradecanoyl, iso-C15) + CoA  (cytosol)
   Genes: (VMB_RS04865 or plsY) or (VMB_RS17990 and VMB_RS10295)

105. isopentadecanoyl-1-acylglycerol-3-phosphate O-acyltransferase, EC 2.3.1.51
   1-isopentadecanoyl-sn-glycerol 3-phosphate (13-methyl-tetradecanoyl, iso-C15) + fa3coa,Iso-C15:0 CoA Isopentadecanoyl-CoA => CoA + H+ + 1,2-diisopentadecanoyl-sn-glycerol 3-phosphate (13-methyl-tetradecanoyl, iso-C15)  (cytosol)
   Genes: VMB_RS08455 or WP_001140147.1 or WP_000561033.1 or VMB_RS05475 or VMB_RS05370

106. isopentadecanoyl-phosphatidate cytidylyltransferase, EC 2.7.7.41
   CTP + H+ + 1,2-diisopentadecanoyl-sn-glycerol 3-phosphate (13-methyl-tetradecanoyl, iso-C15) => CDP-1,2-diisopentadecanoylglycerol (13-methyl-tetradecanoyl, iso-C15) + Diphosphate  (cytosol)
   Genes: WP_000932185.1 or VMB_RS01575 or VMB_RS05480

107. isopentadecanoyl-CDPdiacylglycerolsn-glycerol-3-phosphate 3-phosphatidyltransferase, EC 2.7.8.5
   CDP-1,2-diisopentadecanoylglycerol (13-methyl-tetradecanoyl, iso-C15) + Glycerol 3-phosphate => CMP + H+ + Phosphatidylglycerophosphate (13-methyltetradecanoyl, iso-C15)  (cytosol)
   Genes: VMB_RS05485 or pgsA or WP_000426184.1 or VMB_RS05660

108. isopentadecanoyl-Phosphatidylglycerophosphate phosphohydrolase, EC 3.1.3.27
   H2O + Phosphatidylglycerophosphate (13-methyltetradecanoyl, iso-C15) => Phosphatidylglycerol (13-methyltetradecanoyl, iso-C15) + phosphate  (cytosol)
   Genes: (WP_001283255.1 or VMB_RS01620) or VMB_RS15905

109. isopentadecanoyl-CDPdiacylglycerol-serine O-phosphatidyltransferase, EC 2.7.8.8
   CDP-1,2-diisopentadecanoylglycerol (13-methyl-tetradecanoyl, iso-C15) + L-serine => CMP + H+ + Phosphatidylserine (13-methyl-tetradecanoyl, iso-C15)  (cytosol)
   Genes: VMB_RS07635

110. isopentadecanoyl-phosphatidylserine decarboxylase, EC 4.1.1.65
   H+ + Phosphatidylserine (13-methyl-tetradecanoyl, iso-C15) => CO2 + Phosphatidylethanolamine (13-methyl-tetradecanoyl, iso-C15)  (cytosol)
   Genes: WP_000357925.1 or VMB_RS14640

111. isohexadecanoyl-glycerol-3-phosphate O-acyltransferase, EC 2.3.1.15
   Glycerol 3-phosphate + H+ + fa6coa,Iso-C16:0 CoA Isohexadecanoyl-CoA => 1-isohexadecanoyl-sn-glycerol 3-phosphate (14-methyl-pentadecanoyl, iso-C16) + CoA  (cytosol)
   Genes: (VMB_RS04865 or plsY) or (VMB_RS17990 and VMB_RS10295)

112. isohexadecanoyl-1-acylglycerol-3-phosphate O-acyltransferase, EC 2.3.1.51
   1-isohexadecanoyl-sn-glycerol 3-phosphate (14-methyl-pentadecanoyl, iso-C16) + fa6coa,Iso-C16:0 CoA Isohexadecanoyl-CoA => CoA + H+ + 1,2-diisohexadecanoyl-sn-glycerol 3-phosphate (14-methyl-pentadecanoyl, iso-C16)  (cytosol)
   Genes: VMB_RS05370 or VMB_RS05475 or WP_000561033.1 or VMB_RS08455 or WP_001140147.1

113. isohexadecanoyl-phosphatidate cytidylyltransferase, EC 2.7.7.41
   CTP + H+ + 1,2-diisohexadecanoyl-sn-glycerol 3-phosphate (14-methyl-pentadecanoyl, iso-C16) => CDP-1,2-diisohexadecanoylglycerol (14-methyl-pentadecanoyl, iso-C16) + Diphosphate  (cytosol)
   Genes: WP_000932185.1 or VMB_RS01575 or VMB_RS05480

114. isohexadecanoyl-CDPdiacylglycerolsn-glycerol-3-phosphate 3-phosphatidyltransferase, EC 2.7.8.5
   CDP-1,2-diisohexadecanoylglycerol (14-methyl-pentadecanoyl, iso-C16) + Glycerol 3-phosphate => CMP + H+ + Phosphatidylglycerophosphate (14-methylpentadecanoyl, iso-C16)  (cytosol)
   Genes: VMB_RS05485 or pgsA or WP_000426184.1 or VMB_RS05660

115. isohexadecanoyl-Phosphatidylglycerophosphate phosphohydrolase, EC 3.1.3.27
   H2O + Phosphatidylglycerophosphate (14-methylpentadecanoyl, iso-C16) => Phosphatidylglycerol (14-methylpentadecanoyl, iso-C16) + phosphate  (cytosol)
   Genes: (WP_001283255.1 or VMB_RS01620) or VMB_RS15905

116. isohexadecanoyl-CDPdiacylglycerol-serine O-phosphatidyltransferase, EC 2.7.8.8
   CDP-1,2-diisohexadecanoylglycerol (14-methyl-pentadecanoyl, iso-C16) + L-serine => CMP + H+ + Phosphatidylserine (14-methyl-pentadecanoyl, iso-C16)  (cytosol)
   Genes: VMB_RS07635

117. isohexadecanoyl-phosphatidylserine decarboxylase, EC 4.1.1.65
   H+ + Phosphatidylserine (14-methyl-pentadecanoyl, iso-C16) => CO2 + Phosphatidylethanolamine (14-methyl-pentadecanoyl, iso-C16)  (cytosol)
   Genes: VMB_RS14640 or WP_000357925.1

118. isoheptadecanoyl-glycerol-3-phosphate O-acyltransferase, EC 2.3.1.15
   Glycerol 3-phosphate + fa11coa, Iso-C17:0 CoA Isoheptadecanoyl-CoA => 1-isoheptadecanoyl-sn-glycerol 3-phosphate (15-methyl-hexadecanoyl, iso-C17) + CoA  (cytosol)
   Genes: (VMB_RS04865 or plsY) or (VMB_RS17990 and VMB_RS10295)

119. isoheptadecanoyl-1-acylglycerol-3-phosphate O-acyltransferase, EC 2.3.1.51
   1-isoheptadecanoyl-sn-glycerol 3-phosphate (15-methyl-hexadecanoyl, iso-C17) + fa11coa, Iso-C17:0 CoA Isoheptadecanoyl-CoA => CoA + 1,2-diisoheptadecanoyl-sn-glycerol 3-phosphate (15-methyl-hexadecanoyl, iso-C17)  (cytosol)
   Genes: VMB_RS05370 or VMB_RS05475 or WP_000561033.1 or VMB_RS08455 or WP_001140147.1

120. isoheptadecanoyl-phosphatidate cytidylyltransferase, EC 2.7.7.41
   CTP + H+ + 1,2-diisoheptadecanoyl-sn-glycerol 3-phosphate (15-methyl-hexadecanoyl, iso-C17) => CDP-1,2-diisoheptadecanoylglycerol (15-methyl-hexadecanoyl, iso-C17) + Diphosphate  (cytosol)
   Genes: WP_000932185.1 or VMB_RS05480 or VMB_RS01575

121. isoheptadecanoyl-CDPdiacylglycerolsn-glycerol-3-phosphate 3-phosphatidyltransferase, EC 2.7.8.5
   CDP-1,2-diisoheptadecanoylglycerol (15-methyl-hexadecanoyl, iso-C17) + Glycerol 3-phosphate => CMP + H+ + Phosphatidylglycerophosphate (15-methyl-hexadecanoyl, iso-C17)  (cytosol)
   Genes: WP_000426184.1 or VMB_RS05660 or VMB_RS05485 or pgsA

122. isoheptadecanoyl-Phosphatidylglycerophosphate phosphohydrolase, EC 3.1.3.27
   H2O + Phosphatidylglycerophosphate (15-methyl-hexadecanoyl, iso-C17) => Phosphatidylglycerol (15-methyl-hexadecanoyl, iso-C17) + phosphate  (cytosol)
   Genes: (VMB_RS01620 or WP_001283255.1) or VMB_RS15905

123. isoheptadecanoyl-CDPdiacylglycerol-serine O-phosphatidyltransferase, EC 2.7.8.8
   CDP-1,2-diisoheptadecanoylglycerol (15-methyl-hexadecanoyl, iso-C17) + L-serine => CMP + H+ + Phosphatidylserine (15-methyl-hexadecanoyl, iso-C17)  (cytosol)
   Genes: VMB_RS07635

124. isoheptadecanoyl-phosphatidylserine decarboxylase, EC 4.1.1.65
   H+ + Phosphatidylserine (15-methyl-hexadecanoyl, iso-C17) => CO2 + Phosphatidylethanolamine (15-methyl-hexadecanoyl, iso-C17)  (cytosol)
   Genes: WP_000357925.1 or VMB_RS14640

125. Glycerol-3-Phosphate Dehydrogenase (NAD), EC 1.1.1.94
   Glycerol 3-phosphate + NAD+ <=> Dihydroxyacetone phosphate + H+ + NADH  (cytosol)
   Genes: VMB_RS09095 or VMB_RS09095

126. Alkaline Phosphatase, EC 3.1.3.1
   Dihydroxyacetone phosphate + H2O => glycerone + phosphate  (cytosol)
   Genes: VMB_RS12010

127. Acyl-CoA:glycerone-phosphate O-acyltransferase
   Acyl coenzyme A + Dihydroxyacetone phosphate <=> 1-acylglycerone 3-phosphate(2-) + CoA + H+  (cytosol)
   Genes: VMB_RS14270 or metA

128. glycerol-3-phosphate dehydrogenase (NADP), EC 1.1.1.94
   Glycerol 3-phosphate + NADP+ => Dihydroxyacetone phosphate + H+ + NADPH  (cytosol)
   Genes: VMB_RS09095 or VMB_RS09095

129. glycerol-3-phosphate dehydrogenase (ubiquinone-8), EC 1.1.99.5
   Glycerol 3-phosphate + Ubiquinone-8 => Dihydroxyacetone phosphate + Ubiquinol-8  (cytosol)
   Genes: WP_000994099.1 or WP_001285413.1

130. glycerol-3-phosphate dehydrogenase (menaquinone-8), EC 1.1.99.5
   Glycerol 3-phosphate + Menaquinone 8 => Dihydroxyacetone phosphate + Menaquinol 8  (cytosol)
   Genes: VMB_RS10905 or ((VMB_RS17150 or WP_000972329.1) and VMB_RS17155)

131. glycerol-3-phosphate dehydrogenase (demethylmenaquinone-8), EC 1.1.99.5
   2-Demethylmenaquinone 8 + Glycerol 3-phosphate => 2-Demethylmenaquinol 8 + Dihydroxyacetone phosphate  (cytosol)
   Genes: VMB_RS10905 or ((WP_000972329.1 or VMB_RS17150) and VMB_RS17155)

132. glycerol 3 phosphate dehydrogenase FAD irreversible
   FAD + Glycerol 3-phosphate => Dihydroxyacetone phosphate + FADH2  (cytosol)
   Genes: (VMB_RS17150 or WP_000972329.1) or VMB_RS10905 or VMB_RS17155 or (WP_000994099.1 or WP_001285413.1)

133. Phosphatidylserine syntase (n-C14:0), EC 2.7.8.8
   CDP-1,2-ditetradecanoylglycerol + L-serine => CMP + H+ + phosphatidylserine (ditetradecanoyl, n-C14:0)  (cytosol)
   Genes: VMB_RS07635

134. Phosphatidylserine decarboxylase (n-C14:0), EC 4.1.1.65
   H+ + phosphatidylserine (ditetradecanoyl, n-C14:0) => CO2 + phosphatidylethanolamine (ditetradecanoyl, n-C14:0)  (cytosol)
   Genes: WP_000357925.1 or VMB_RS14640

135. N-Acyl-L-amino-acid amidohydrolase
   N-Acyl-L-amino acid + H2O <=> R total + H+ + L-2-Amino acid  (cytosol)
   Genes: WP_000132391.1

136. CDP-choline:1-alkyl-2-acetylglycerol cholinephosphotransferase
   1-Alkyl-2-acetyl-sn-glycerol + CDPcholine <=> 2-Acetyl-1-alkyl-sn-glycero-3-phosphocholine + CMP + H+  (cytosol)
   Genes: WP_000475925.1

137. 6-carboxyhexanoate-CoA ligase, EC 6.2.1.14
   ATP + CoA + Pimelate => AMP + Pimeloyl-CoA + Diphosphate  (cytosol)

138. diacylglycerol kinase (n-C12:0), EC 2.7.1.107
   1,2-Diacyl-sn-glycerol (didodecanoyl, n-C12:0) + ATP => ADP + H+ + 1,2-didodecanoyl-sn-glycerol 3-phosphate  (cytosol)
   Genes: VMB_RS17265 or WP_000973547.1 or DYA86_RS21270

139. diacylglycerol kinase (n-C14:0), EC 2.7.1.107
   1,2-Diacyl-sn-glycerol (ditetradecanoyl, n-C14:0) + ATP => ADP + H+ + 1,2-ditetradecanoyl-sn-glycerol 3-phosphate  (cytosol)
   Genes: WP_000973547.1 or VMB_RS17265 or DYA86_RS21270

140. diacylglycerol kinase (n-C14:1), EC 2.7.1.107
   1,2-Diacyl-sn-glycerol (ditetradec-7-enoyl, n-C14:1) + ATP => ADP + H+ + 1,2-ditetradec-7-enoyl-sn-glycerol 3-phosphate  (cytosol)
   Genes: DYA86_RS21270 or WP_000973547.1 or VMB_RS17265

141. diacylglycerol kinase (n-C16:0), EC 2.7.1.107
   1,2-Diacyl-sn-glycerol (dihexadecanoyl, n-C16:0) + ATP => ADP + H+ + 1,2-dihexadecanoyl-sn-glycerol 3-phosphate  (cytosol)
   Genes: WP_000973547.1 or VMB_RS17265 or DYA86_RS21270

142. diacylglycerol kinase (n-C16:1), EC 2.7.1.107
   1,2-Diacyl-sn-glycerol (dihexadec-9-enoyl, n-C16:1) + ATP => ADP + H+ + 1,2-dihexadec-9-enoyl-sn-glycerol 3-phosphate  (cytosol)
   Genes: DYA86_RS21270 or WP_000973547.1 or VMB_RS17265

143. diacylglycerol kinase (n-C18:0), EC 2.7.1.107
   1,2-Diacyl-sn-glycerol (dioctadecanoyl, n-C18:0) + ATP => ADP + H+ + 1,2-dioctadecanoyl-sn-glycerol 3-phosphate  (cytosol)
   Genes: VMB_RS17265 or WP_000973547.1 or DYA86_RS21270

144. diacylglycerol kinase (n-C18:1), EC 2.7.1.107
   1,2-Diacyl-sn-glycerol (dioctadec-11-enoyl, n-C18:1) + ATP => ADP + H+ + 1,2-dioctadec-11-enoyl-sn-glycerol 3-phosphate  (cytosol)
   Genes: DYA86_RS21270 or VMB_RS17265 or WP_000973547.1

145. Ethanolamine-Phosphate Cytidylyltransferase, EC 2.7.7.14
   (2-Aminoethyl)phosphonate + CTP + H+ => CMP-2-aminoethylphosphonate + Diphosphate  (cytosol)
   Genes: VMB_RS12700

146. Glycerophosphodiester Phosphodiesterase (Glycerophosphocholine), EC 3.1.4.2, 3.1.4.46
   sn-Glycero-3-phosphocholine + H2O => Choline + Glycerol 3-phosphate + H+  (cytosol)
   Genes: WP_000917224.1 or VMB_RS13075 or VMB_RS14100 or WP_001139209.1

147. Choline dehydrogenase (NADP)
   Choline + NADP+ <=> betaine aldehyde + H+ + NADPH  (cytosol)
   Genes: WP_000486150.1 or WP_001103455.1 or VMB_RS10255

148. Phosphatidylcholine:Sterol O-Acyltransferase, EC 2.3.1.43
   cholesterol + Phosphatidylcholine => lysophosphatidylcholine + cholesterol ester  (cytosol)
   Genes: VMB_RS06125 or WP_000982640.1

149. Lysolecithin 2,3-acylmutase
   2-Acyl-Sn-Glycero-3-Phosphocholine <=> lysophosphatidylcholine  (cytosol)
   Genes: VMB_RS10865 or WP_001281056.1

150. anteisoheptadecanoyl-Diacylglycerol kinase, EC 2.7.1.107
   1,2-Dianteisoheptadecanoyl-sn-glycerol + ATP => ADP + H+ + 1,2-dianteisoheptadecanoyl-sn-glycerol 3-phosphate (14-methyl-hexadecanoyl, anteiso-C17)  (cytosol)
   Genes: DYA86_RS21270 or WP_000973547.1 or VMB_RS17265

151. anteisopentadecanoyl-Diacylglycerol kinase, EC 2.7.1.107
   1,2-Dianteisopentadecanoyl-sn-glycerol + ATP => ADP + H+ + 1,2-dianteisopentadecanoyl-sn-glycerol 3-phosphate (12-methyl-tetradecanoyl, anteiso-C15)  (cytosol)
   Genes: VMB_RS17265 or WP_000973547.1 or DYA86_RS21270

152. isoheptadecanoyl-Diacylglycerol kinase, EC 2.7.1.107
   1,2-Diisoheptadecanoyl-sn-glycerol + ATP => ADP + H+ + 1,2-diisoheptadecanoyl-sn-glycerol 3-phosphate (15-methyl-hexadecanoyl, iso-C17)  (cytosol)
   Genes: DYA86_RS21270 or WP_000973547.1 or VMB_RS17265

153. isohexadecanoyl-Diacylglycerol kinase, EC 2.7.1.107
   1,2-Diisohexadecanoyl-sn-glycerol + ATP => ADP + H+ + 1,2-diisohexadecanoyl-sn-glycerol 3-phosphate (14-methyl-pentadecanoyl, iso-C16)  (cytosol)
   Genes: DYA86_RS21270 or WP_000973547.1 or VMB_RS17265

154. isopentadecanoyl-Diacylglycerol kinase, EC 2.7.1.107
   1,2-Diisopentadecanoyl-sn-glycerol + ATP => ADP + H+ + 1,2-diisopentadecanoyl-sn-glycerol 3-phosphate (13-methyl-tetradecanoyl, iso-C15)  (cytosol)
   Genes: VMB_RS17265 or WP_000973547.1 or DYA86_RS21270

155. isotetradecanoyl-Diacylglycerol kinase, EC 2.7.1.107
   1,2-Diisotetradecanoyl-sn-glycerol + ATP => ADP + H+ + 1,2-diisotetradecanoyl-sn-glycerol 3-phosphate (12-methyl-tridecanoyl, iso-C14)  (cytosol)
   Genes: VMB_RS17265 or WP_000973547.1 or DYA86_RS21270

156. Lysophospholipase L1 (2-acylglycerophosphoethanolamine, n-C12:0), EC 3.1.1.5
   1-Acyl-sn-glycero-3-phosphoethanolamine (n-C12:0) + H2O => laurate + sn-Glycero-3-phosphoethanolamine + H+  (cytosol)
   Genes: WP_001067673.1 or VMB_RS11915

157. Glycerophosphodiester phosphodiesterase (Glycerophosphoethanolamine), EC 3.1.4.46
   sn-Glycero-3-phosphoethanolamine + H2O => Ethanolamine + Glycerol 3-phosphate + H+  (cytosol)
   Genes: WP_001139209.1 or VMB_RS14100 or VMB_RS13075 or WP_000917224.1

158. Lysophospholipase L1 (2-acylglycerophosphoethanolamine, n-C14:0), EC 3.1.1.5
   1-Acyl-sn-glycero-3-phosphoethanolamine (n-C14:0) + H2O => sn-Glycero-3-phosphoethanolamine + H+ + tetradecanoate (n-C14:0)  (cytosol)
   Genes: WP_001067673.1 or VMB_RS11915

159. Lysophospholipase L1 (2-acylglycerophosphoethanolamine, n-C14:1), EC 3.1.1.5
   1-Acyl-sn-glycero-3-phosphoethanolamine (n-C14:1) + H2O => sn-Glycero-3-phosphoethanolamine + H+ + tetradecenoate (n-C14:1)  (cytosol)
   Genes: VMB_RS11915 or WP_001067673.1

160. Lysophospholipase L1 (2-acylglycerophosphoethanolamine, n-C16:0), EC 3.1.1.5
   1-Acyl-sn-glycero-3-phosphoethanolamine (n-C16:0) + H2O => sn-Glycero-3-phosphoethanolamine + H+ + Hexadecanoate (n-C16:0)  (cytosol)
   Genes: VMB_RS11915 or WP_001067673.1

161. Lysophospholipase L1 (2-acylglycerophosphoethanolamine, n-C16:1), EC 3.1.1.5
   1-Acyl-sn-glycero-3-phosphoethanolamine (n-C16:1) + H2O => sn-Glycero-3-phosphoethanolamine + H+ + Hexadecenoate (n-C16:1)  (cytosol)
   Genes: VMB_RS11915 or WP_001067673.1

162. Lysophospholipase L1 (2-acylglycerophosphoethanolamine, n-C18:0), EC 3.1.1.5
   1-Acyl-sn-glycero-3-phosphoethanolamine (n-C18:0) + H2O => sn-Glycero-3-phosphoethanolamine + H+ + octadecanoate (n-C18:0)  (cytosol)
   Genes: VMB_RS11915 or WP_001067673.1

163. Lysophospholipase L1 (2-acylglycerophosphoethanolamine, n-C18:1), EC 3.1.1.5
   1-Acyl-sn-glycero-3-phosphoethanolamine (n-C18:1) + H2O => sn-Glycero-3-phosphoethanolamine + H+ + octadecenoate (n-C18:1)  (cytosol)
   Genes: VMB_RS11915 or WP_001067673.1

164. Lysophospholipase L1 (2-acylglycerophosphoglycerol, n-C12:0), EC 3.1.1.5
   1-Acyl-sn-glycero-3-phosphoglycerol (n-C12:0) + H2O => laurate + Glycerophosphoglycerol + H+  (cytosol)
   Genes: VMB_RS11915 or WP_001067673.1

165. Glycerophosphodiester phosphodiesterase (Glycerophosphoglycerol), EC 3.1.4.46
   Glycerophosphoglycerol + H2O => Glycerol 3-phosphate + Glycerol + H+  (cytosol)
   Genes: VMB_RS13075 or WP_000917224.1 or VMB_RS14100 or WP_001139209.1

166. Lysophospholipase L1 (2-acylglycerophosphoglycerol, n-C14:0), EC 3.1.1.5
   1-Acyl-sn-glycero-3-phosphoglycerol (n-C14:0) + H2O => Glycerophosphoglycerol + H+ + tetradecanoate (n-C14:0)  (cytosol)
   Genes: WP_001067673.1 or VMB_RS11915

167. Lysophospholipase L1 (2-acylglycerophosphoglycerol, n-C14:1), EC 3.1.1.5
   1-Acyl-sn-glycero-3-phosphoglycerol (n-C14:1) + H2O => Glycerophosphoglycerol + H+ + tetradecenoate (n-C14:1)  (cytosol)
   Genes: WP_001067673.1 or VMB_RS11915

168. Lysophospholipase L1 (2-acylglycerophosphoglycerol, n-C16:0), EC 3.1.1.5
   1-Acyl-sn-glycero-3-phosphoglycerol (n-C16:0) + H2O => Glycerophosphoglycerol + H+ + Hexadecanoate (n-C16:0)  (cytosol)
   Genes: VMB_RS11915 or WP_001067673.1

169. Lysophospholipase L1 (2-acylglycerophosphoglycerol, n-C16:1), EC 3.1.1.5
   1-Acyl-sn-glycero-3-phosphoglycerol (n-C16:1) + H2O => Glycerophosphoglycerol + H+ + Hexadecenoate (n-C16:1)  (cytosol)
   Genes: VMB_RS11915 or WP_001067673.1

170. Lysophospholipase L1 (2-acylglycerophosphoglycerol, n-C18:0), EC 3.1.1.5
   1-Acyl-sn-glycero-3-phosphoglycerol (n-C18:0) + H2O => Glycerophosphoglycerol + H+ + octadecanoate (n-C18:0)  (cytosol)
   Genes: VMB_RS11915 or WP_001067673.1

171. Lysophospholipase L1 (2-acylglycerophosphoglycerol, n-C18:1), EC 3.1.1.5
   1-Acyl-sn-glycero-3-phosphoglycerol (n-C18:1) + H2O => Glycerophosphoglycerol + H+ + octadecenoate (n-C18:1)  (cytosol)
   Genes: WP_001067673.1 or VMB_RS11915

172. Lysophospholipase L2 (2-acylglycerophosphotidate, n-C12:0), EC 3.1.1.5
   2-dodecanoyl-sn-glycerol 3-phosphate + H2O => laurate + Glycerol 3-phosphate + 2 H+  (cytosol)
   Genes: WP_001067673.1 or VMB_RS11915

173. Lysophospholipase L2 (2-acylglycerophosphotidate, n-C14:0), EC 3.1.1.5
   2-tetradecanoyl-sn-glycerol 3-phosphate + H2O => Glycerol 3-phosphate + 2 H+ + tetradecanoate (n-C14:0)  (cytosol)
   Genes: VMB_RS11915 or WP_001067673.1

174. Lysophospholipase L2 (2-acylglycerophosphotidate, n-C14:1), EC 3.1.1.5
   2-tetradec-7-enoyl-sn-glycerol 3-phosphate + H2O => Glycerol 3-phosphate + 2 H+ + tetradecenoate (n-C14:1)  (cytosol)
   Genes: WP_001067673.1 or VMB_RS11915

175. Lysophospholipase L2 (2-acylglycerophosphotidate, n-C16:0), EC 3.1.1.5
   2-hexadecanoyl-sn-glycerol 3-phosphate + H2O => Glycerol 3-phosphate + 2 H+ + Hexadecanoate (n-C16:0)  (cytosol)
   Genes: VMB_RS11915 or WP_001067673.1

176. Lysophospholipase L2 (2-acylglycerophosphotidate, n-C16:1), EC 3.1.1.5
   2-hexadec-9-enoyl-sn-glycerol 3-phosphate + H2O => Glycerol 3-phosphate + 2 H+ + Hexadecenoate (n-C16:1)  (cytosol)
   Genes: WP_001067673.1 or VMB_RS11915

177. Lysophospholipase L2 (2-acylglycerophosphotidate, n-C18:0), EC 3.1.1.5
   2-octadecanoyl-sn-glycerol 3-phosphate + H2O => Glycerol 3-phosphate + 2 H+ + octadecanoate (n-C18:0)  (cytosol)
   Genes: VMB_RS11915 or WP_001067673.1

178. Lysophospholipase L2 (2-acylglycerophosphotidate, n-C18:1), EC 3.1.1.5
   2-octadec-11-enoyl-sn-glycerol 3-phosphate + H2O => Glycerol 3-phosphate + 2 H+ + octadecenoate (n-C18:1)  (cytosol)
   Genes: VMB_RS11915 or WP_001067673.1

179. Lysophospholipase L2 (2-acylglycerophosphoethanolamine, n-C12:0), EC 3.1.1.5
   2-Acyl-sn-glycero-3-phosphoethanolamine (n-C12:0) + H2O => laurate + sn-Glycero-3-phosphoethanolamine + H+  (cytosol)
   Genes: VMB_RS11915 or WP_001067673.1

180. Lysophospholipase L2 (2-acylglycerophosphoethanolamine, n-C14:0), EC 3.1.1.5
   2-Acyl-sn-glycero-3-phosphoethanolamine (n-C14:0) + H2O => sn-Glycero-3-phosphoethanolamine + H+ + tetradecanoate (n-C14:0)  (cytosol)
   Genes: VMB_RS11915 or WP_001067673.1

181. Lysophospholipase L2 (2-acylglycerophosphoethanolamine, n-C14:1), EC 3.1.1.5
   2-Acyl-sn-glycero-3-phosphoethanolamine (n-C14:1) + H2O => sn-Glycero-3-phosphoethanolamine + H+ + tetradecenoate (n-C14:1)  (cytosol)
   Genes: WP_001067673.1 or VMB_RS11915

182. Lysophospholipase L2 (2-acylglycerophosphoethanolamine, n-C16:0), EC 3.1.1.5
   2-Acyl-sn-glycero-3-phosphoethanolamine (n-C16:0) + H2O => sn-Glycero-3-phosphoethanolamine + H+ + Hexadecanoate (n-C16:0)  (cytosol)
   Genes: WP_001067673.1 or VMB_RS11915

183. Lysophospholipase L2 (2-acylglycerophosphoethanolamine, n-C16:1), EC 3.1.1.5
   2-Acyl-sn-glycero-3-phosphoethanolamine (n-C16:1) + H2O => sn-Glycero-3-phosphoethanolamine + H+ + Hexadecenoate (n-C16:1)  (cytosol)
   Genes: VMB_RS11915 or WP_001067673.1

184. Lysophospholipase L2 (2-acylglycerophosphoethanolamine, n-C18:0), EC 3.1.1.5
   2-Acyl-sn-glycero-3-phosphoethanolamine (n-C18:0) + H2O => sn-Glycero-3-phosphoethanolamine + H+ + octadecanoate (n-C18:0)  (cytosol)
   Genes: VMB_RS11915 or WP_001067673.1

185. Lysophospholipase L2 (2-acylglycerophosphoethanolamine, n-C18:1), EC 3.1.1.5
   2-Acyl-sn-glycero-3-phosphoethanolamine (n-C18:1) + H2O => sn-Glycero-3-phosphoethanolamine + H+ + octadecenoate (n-C18:1)  (cytosol)
   Genes: WP_001067673.1 or VMB_RS11915

186. Lysophospholipase L2 (2-acylglycerophosphoglycerol, n-C12:0), EC 3.1.1.5
   2-Acyl-sn-glycero-3-phosphoglycerol (n-C12:0) + H2O => laurate + Glycerophosphoglycerol + H+  (cytosol)
   Genes: WP_001067673.1 or VMB_RS11915

187. Lysophospholipase L2 (2-acylglycerophosphoglycerol, n-C14:0), EC 3.1.1.5
   2-Acyl-sn-glycero-3-phosphoglycerol (n-C14:0) + H2O => Glycerophosphoglycerol + H+ + tetradecanoate (n-C14:0)  (cytosol)
   Genes: WP_001067673.1 or VMB_RS11915

188. Lysophospholipase L2 (2-acylglycerophosphoglycerol, n-C14:1), EC 3.1.1.5
   2-Acyl-sn-glycero-3-phosphoglycerol (n-C14:1) + H2O => Glycerophosphoglycerol + H+ + tetradecenoate (n-C14:1)  (cytosol)
   Genes: WP_001067673.1 or VMB_RS11915

189. Lysophospholipase L2 (2-acylglycerophosphoglycerol, n-C16:0), EC 3.1.1.5
   2-Acyl-sn-glycero-3-phosphoglycerol (n-C16:0) + H2O => Glycerophosphoglycerol + H+ + Hexadecanoate (n-C16:0)  (cytosol)
   Genes: VMB_RS11915 or WP_001067673.1

190. Lysophospholipase L2 (2-acylglycerophosphoglycerol, n-C16:1), EC 3.1.1.5
   2-Acyl-sn-glycero-3-phosphoglycerol (n-C16:1) + H2O => Glycerophosphoglycerol + H+ + Hexadecenoate (n-C16:1)  (cytosol)
   Genes: WP_001067673.1 or VMB_RS11915

191. Lysophospholipase L2 (2-acylglycerophosphoglycerol, n-C18:0), EC 3.1.1.5
   2-Acyl-sn-glycero-3-phosphoglycerol (n-C18:0) + H2O => Glycerophosphoglycerol + H+ + octadecanoate (n-C18:0)  (cytosol)
   Genes: WP_001067673.1 or VMB_RS11915

192. Lysophospholipase L2 (2-acylglycerophosphoglycerol, n-C18:1), EC 3.1.1.5
   2-Acyl-sn-glycero-3-phosphoglycerol (n-C18:1) + H2O => Glycerophosphoglycerol + H+ + octadecenoate (n-C18:1)  (cytosol)
   Genes: VMB_RS11915 or WP_001067673.1

193. CTP:N-methylethanolamine-phosphate cytidylyltransferase
   N-methylethanolaminium phosphate(1-) + CTP + H+ <=> CDP-N-methylethanolamine + Diphosphate  (cytosol)
   Genes: VMB_RS17965 or WP_000738164.1

194. Serine-phosphoethanolamine ethanolaminephosphohydrolase
   H2O + Serine phosphoethanolamine <=> O-phosphonatoethanaminium(1-) + H+ + L-serine  (cytosol)
   Genes: VMB_RS03675

195. Phosphoethanolamine Cytidyltransferase, EC 2.7.7.14
   CTP + O-phosphonatoethanaminium(1-) + H+ => CDP-ethanolamine(1-) + Diphosphate  (cytosol)
   Genes: VMB_RS12700

196. Alkyl Acylglycerol Phosphoethanolamine Transferase
   1-alkyl 2-acylglycerol + CDP-ethanolamine(1-) + H+ => 1-alkyl 2-acylglycerol 3-phosphoethanolamine + CMP + H2O  (cytosol)
   Genes: VMB_RS11710 or mraY

Subsystem: Glycerophospholipid metabolism